Fatty acid biosynthesis in Idiomarina seosinensis

Class: Lipid metabolism. Proteins placed by automatic annotation (unreviewed entries).

Member: enoyl-[acyl-carrier-protein] reductase (NADH) (EC 1.3.1.9); trans-2-enoyl-CoA reductase (NAD(+)) (EC 1.3.1.44). Genes: fabV (CWI81_01070, A0A432ZGU3)
  a 2,3-saturated acyl-[ACP] + NAD(+) = a (2E)-enoyl-[ACP] + NADH + H(+) [RHEA:10240]
  a 2,3-saturated acyl-CoA + NAD(+) = a (2E)-enoyl-CoA + NADH + H(+) [RHEA:18177]
Member: beta-ketoacyl-[acyl-carrier-protein] synthase III (EC 2.3.1.180). Genes: fabH (CWI81_03845, A0A432ZIG5), fabH (CWI81_06245, A0A432ZJ54)
  malonyl-[ACP] + acetyl-CoA + H(+) = 3-oxobutanoyl-[ACP] + CO2 + CoA [RHEA:12080]
Member: 3-hydroxyacyl-[acyl-carrier-protein] dehydratase (EC 4.2.1.59); trans-2-decenoyl-[acyl-carrier-protein] isomerase (EC 5.3.3.14). Genes: fabA (CWI81_03585, A0A432ZJX5)
  a (3R)-hydroxyacyl-[ACP] = a (2E)-enoyl-[ACP] + H2O [RHEA:13097]
  (3R)-hydroxydecanoyl-[ACP] = (2E)-decenoyl-[ACP] + H2O [RHEA:41860]
  (2E)-decenoyl-[ACP] = (3Z)-decenoyl-[ACP] [RHEA:23568]
Member: 3-oxoacyl-[acyl-carrier-protein] reductase (EC 1.1.1.100). Genes: fabG (CWI81_03835, A0A432ZI39)
  a (3R)-hydroxyacyl-[ACP] + NADP(+) = a 3-oxoacyl-[ACP] + NADPH + H(+) [RHEA:17397]
Member: beta-ketoacyl-[acyl-carrier-protein] synthase I (EC 2.3.1.41). Genes: CWI81_01220 (A0A432ZH70)
  a fatty acyl-[ACP] + malonyl-[ACP] + H(+) = a 3-oxoacyl-[ACP] + holo-[ACP] + CO2 [RHEA:22836]
  (3Z)-decenoyl-[ACP] + malonyl-[ACP] + H(+) = 3-oxo-(5Z)-dodecenoyl-[ACP] + holo-[ACP] + CO2 [RHEA:54940]
Other members. Genes: CWI81_12145 (A0A432Z7E7), acpP (CWI81_03830, A0A432ZHX8)
